Pathway: Carotenoid biosynthesis - Qipengyuania aurantiaca
KEGG pathway qar00906
Organism: Qipengyuania aurantiaca (Prokaryotes > Bacteria > Alphaproteobacteria > Qipengyuania)
Genes are placed on KEGG's reference pathway by orthology. The organism may not use every step.
Only part of this genome's gene assignments is listed here.
Class: Metabolism > Metabolism of terpenoids and polyketides

Lycopene biosynthesis, geranylgeranyl-PP => lycopene (module M00097, complete in this genome):
1) Geranylgeranyl diphosphate => Prephytoene diphosphate. 2 Geranylgeranyl diphosphate <=> Diphosphate + Prephytoene diphosphate (R02065, EC 2.5.1.32). Catalysed by 15-cis-phytoene synthase: K3148_02835.
2) Prephytoene diphosphate => 15-cis-Phytoene. Prephytoene diphosphate <=> Diphosphate + 15-cis-Phytoene (R04218, EC 2.5.1.32). Catalysed by 15-cis-phytoene synthase: K3148_02835.
3) 15-cis-Phytoene => 15,9'-dicis-Phytofluene. Reaction R09653.
4) 15,9'-dicis-Phytofluene => 9,15,9'-tricis-zeta-Carotene. Reaction R09654.
5) 9,15,9'-tricis-zeta-Carotene => 9,9'-dicis-zeta-Carotene. Reaction R09655.
6) 9,9'-dicis-zeta-Carotene => 7,9,9'-tricis-Neurosporene. Reaction R09656.
7) 7,9,9'-tricis-Neurosporene => 7,9,7',9'-tetracis-Lycopene. Reaction R09658.
8) 7,9,7',9'-tetracis-Lycopene => Lycopene. Reaction R07512.
9) From the product of step 2: 15-cis-Phytoene => all-trans-Phytofluene. 15-cis-Phytoene + Acceptor <=> all-trans-Phytofluene + Reduced acceptor (R09692, EC 1.3.99.28, 1.3.99.29, 1.3.99.31). Catalysed by phytoene desaturase: K3148_02820.
10) all-trans-Phytofluene => all-trans-zeta-Carotene. all-trans-Phytofluene + Acceptor <=> all-trans-zeta-Carotene + Reduced acceptor (R04787, EC 1.3.99.28, 1.3.99.29, 1.3.99.31). Catalysed by phytoene desaturase: K3148_02820.
11) all-trans-zeta-Carotene => all-trans-Neurosporene. all-trans-zeta-Carotene + Reduced acceptor + Oxygen <=> all-trans-Neurosporene + 2 H2O + Acceptor (R04798, EC 1.3.99.26, 1.3.99.28, 1.3.99.31). Catalysed by phytoene desaturase: K3148_02820.
12) all-trans-Neurosporene => Lycopene. all-trans-Neurosporene + Reduced acceptor + Oxygen <=> Lycopene + Acceptor + 2 H2O (R04800, EC 1.3.99.26, 1.3.99.31). Catalysed by phytoene desaturase: K3148_02820.

Astaxanthin biosynthesis, beta-carotene => astaxanthin (module M01044, complete in this genome):
1) beta-Carotene => Echinenone. beta-Carotene + 2 Reduced acceptor + 2 Oxygen <=> Echinenone + 2 Acceptor + 3 H2O (R05345, EC 1.14.99.63). Catalysed by beta-carotene/zeaxanthin 4-ketolase: K3148_08915.
2) Echinenone => Canthaxanthin. Echinenone + 2 Reduced acceptor + 2 Oxygen <=> Canthaxanthin + 2 Acceptor + 3 H2O (R07563, EC 1.14.99.63). Catalysed by beta-carotene/zeaxanthin 4-ketolase: K3148_08915.
3) Canthaxanthin => Phoenicoxanthin. Canthaxanthin + 2 Reduced ferredoxin + H+ + Oxygen <=> Phoenicoxanthin + 2 Oxidized ferredoxin + H2O (R07568, EC 1.14.15.24). Catalysed by beta-carotene 3-hydroxylase: K3148_08920.
4) Phoenicoxanthin => Astaxanthin. Phoenicoxanthin + 2 Reduced ferredoxin + H+ + Oxygen <=> Astaxanthin + 2 Oxidized ferredoxin + H2O (R07572, EC 1.14.15.24). Catalysed by beta-carotene 3-hydroxylase: K3148_08920.

Zeaxanthin biosynthesis, lycopene => beta-carotene => zeaxanthin (module M01045, complete in this genome):
1) Lycopene <=> gamma-Carotene (R05341, EC 5.5.1.19). Catalysed by lycopene beta-cyclase: crtY (K3148_02815).
2) gamma-Carotene <=> beta-Carotene (R03824, EC 5.5.1.19). Catalysed by lycopene beta-cyclase: crtY.
3) beta-Carotene => beta-Cryptoxanthin. beta-Carotene + 2 Reduced ferredoxin + H+ + Oxygen <=> beta-Cryptoxanthin + 2 Oxidized ferredoxin + H2O (R07558, EC 1.14.15.24). Catalysed by beta-carotene 3-hydroxylase: K3148_08920.
4) beta-Cryptoxanthin => Zeaxanthin. beta-Cryptoxanthin + 2 Reduced ferredoxin + H+ + Oxygen <=> Zeaxanthin + 2 Oxidized ferredoxin + H2O (R07559, EC 1.14.15.24). Catalysed by beta-carotene 3-hydroxylase: K3148_08920.

Lutein biosynthesis, plants, lycopene => lutein (module M01040, partly present):
1) Lycopene => delta-Carotene. Reaction R06963.
2) delta-Carotene <=> alpha-Carotene (R06962, EC 5.5.1.19). Catalysed by lycopene beta-cyclase: crtY.
3) alpha-Carotene => Zeinoxanthin. alpha-Carotene + 2 Reduced ferredoxin + H+ + Oxygen <=> Zeinoxanthin + 2 Oxidized ferredoxin + H2O (R07530, EC 1.14.15.24). Catalysed by beta-carotene 3-hydroxylase: K3148_08920.
4) Zeinoxanthin => Lutein. Reaction R07531.

Further reactions:
- Prephytoene diphosphate => 15-cis-Phytoene. Prephytoene diphosphate <=> all-trans-Phytoene + Diphosphate (R07270, EC 2.5.1.32). Catalysed by 15-cis-phytoene synthase: K3148_02835.
- all-trans-Neurosporene <=> beta-Zeacarotene (R04801, EC 5.5.1.19). Catalysed by lycopene beta-cyclase: crtY.
- beta-Zeacarotene <=> 7,8-Dihydro-beta-carotene (R07856, EC 5.5.1.19). Catalysed by lycopene beta-cyclase: crtY.
- (3R,2'S)-Myxol 2'-alpha-L-fucoside => (3S,2'S)-4-Ketomyxol 2'-alpha-L-fucoside. (3R,2'S)-Myxol 2'-alpha-L-fucoside + 2 Reduced acceptor + 2 Oxygen <=> (3S,2'S)-4-Ketomyxol 2'-alpha-L-fucoside + 2 Acceptor + 3 H2O (R07557, EC 1.14.99.64). Catalysed by beta-carotene/zeaxanthin 4-ketolase: K3148_08915.
- alpha-Cryptoxanthin => Lutein. alpha-Cryptoxanthin + 2 Reduced ferredoxin + H+ + Oxygen <=> Lutein + 2 Oxidized ferredoxin + H2O (R07851, EC 1.14.15.24). Catalysed by beta-carotene 3-hydroxylase: K3148_08920.
- Echinenone => 3'-Hydroxyechinenone. Echinenone + 2 Reduced ferredoxin + H+ + Oxygen <=> 3'-Hydroxyechinenone + 2 Oxidized ferredoxin + H2O (R07561, EC 1.14.15.24). Catalysed by beta-carotene 3-hydroxylase: K3148_08920.
- 3'-Hydroxyechinenone => Phoenicoxanthin. 3'-Hydroxyechinenone + 2 Reduced acceptor + 2 Oxygen <=> Phoenicoxanthin + 2 Acceptor + 3 H2O (R07566, EC 1.14.99.64). Catalysed by beta-carotene/zeaxanthin 4-ketolase: K3148_08915.
- 3'-Hydroxyechinenone => Adonixanthin. 3'-Hydroxyechinenone + 2 Reduced ferredoxin + H+ + Oxygen <=> Adonixanthin + 2 Oxidized ferredoxin + H2O (R07569, EC 1.14.15.24). Catalysed by beta-carotene 3-hydroxylase: K3148_08920.
- Adonixanthin => Astaxanthin. Adonixanthin + 2 Reduced acceptor + 2 Oxygen <=> Astaxanthin + 2 Acceptor + 3 H2O (R07573, EC 1.14.99.64). Catalysed by beta-carotene/zeaxanthin 4-ketolase: K3148_08915.
- Echinenone => 3-Hydroxyechinenone. Echinenone + 2 Reduced ferredoxin + H+ + Oxygen <=> 3-Hydroxyechinenone + 2 Oxidized ferredoxin + H2O (R07562, EC 1.14.15.24). Catalysed by beta-carotene 3-hydroxylase: K3148_08920.
- 3-Hydroxyechinenone => Phoenicoxanthin. 3-Hydroxyechinenone + 2 Reduced acceptor + 2 Oxygen <=> Phoenicoxanthin + 2 Acceptor + 3 H2O (R07567, EC 1.14.99.63). Catalysed by beta-carotene/zeaxanthin 4-ketolase: K3148_08915.
- 3-Hydroxyechinenone => Adonixanthin. 3-Hydroxyechinenone + 2 Reduced ferredoxin + H+ + Oxygen <=> Adonixanthin + 2 Oxidized ferredoxin + H2O (R07570, EC 1.14.15.24). Catalysed by beta-carotene 3-hydroxylase: K3148_08920.
- Zeaxanthin => Adonixanthin. Zeaxanthin + 2 Reduced acceptor + 2 Oxygen <=> Adonixanthin + 2 Acceptor + 3 H2O (R07571, EC 1.14.99.64). Catalysed by beta-carotene/zeaxanthin 4-ketolase: K3148_08915.
- beta-Cryptoxanthin => 3'-Hydroxyechinenone. beta-Cryptoxanthin + 2 Reduced acceptor + 2 Oxygen <=> 3'-Hydroxyechinenone + 2 Acceptor + 3 H2O (R07564, EC 1.14.99.63). Catalysed by beta-carotene/zeaxanthin 4-ketolase: K3148_08915.
- beta-Cryptoxanthin => 3-Hydroxyechinenone. beta-Cryptoxanthin + 2 Reduced acceptor + 2 Oxygen <=> 3-Hydroxyechinenone + 2 Acceptor + 3 H2O (R07565, EC 1.14.99.64). Catalysed by beta-carotene/zeaxanthin 4-ketolase: K3148_08915.

Modules complete in this genome:
- Lycopene biosynthesis, geranylgeranyl-PP => lycopene (M00097)
- Astaxanthin biosynthesis, beta-carotene => astaxanthin (M01044)
- Zeaxanthin biosynthesis, lycopene => beta-carotene => zeaxanthin (M01045)
